Non-phosphorylated Entner-Doudoroff pathway in Ferrigenium kumadai An22

Genome GCF_018324385.1 (Betaproteobacteria); 3 of 11 orthologous groups present.

- Gdh, Glucose 1-dehydrogenase (COG1063; EC 1.1.1.47): FGKAn22_RS11970 (WP_212785862.1, 718 aa)
  (1) D-glucose + NADP(+) = D-glucono-1,5-lactone + NADPH + H(+). (2) D-glucose + NAD(+) = D-glucono-1,5-lactone + NADH + H(+)
- Gnl, Gluconolactonase (COG3386; EC 3.1.1.17): FGKAn22_RS11285 (WP_212785732.1, 528 aa)
  D-glucono-1,5-lactone + H2O = D-gluconate + H(+)
- GntF, Gluconate kinase (COG1070; EC 2.7.1.12): FGKAn22_RS05160 (WP_212786904.1, 412 aa)
  D-gluconate + ATP = 6-phospho-D-gluconate + ADP + H(+)
Not found in this genome: Gld (COG2303), GntK (COG3265), Gad (COG4948), CutA (COG1529), CutB (COG1319), CutC (COG2080), GckA (COG2379), GarK (COG1929)
